RNA polymerase - Desulfosudis oleivorans
KEGG pathway dol03020
Organism: Desulfosudis oleivorans (Prokaryotes > Bacteria > Thermodesulfobacteriota > Desulfosudis)
Derived from the reference map by orthology, which does not show that the pathway is active here.
Class: Genetic Information Processing > Transcription

[Genes]
  Dole_0702: DNA-directed RNA polymerase, beta subunit [K03043; EC 2.7.7.6]
  Dole_0703: DNA-directed RNA polymerase, beta' subunit [K03046; EC 2.7.7.6]
  Dole_0733: DNA-directed RNA polymerase, alpha subunit [K03040; EC 2.7.7.6]
  Dole_2222: DNA-directed RNA polymerase, omega subunit [K03060; EC 2.7.7.6]
